# Redox homeostasis > glutathione-based redox regulation > glutathione S-transferase activities > class theta glutathione S-transferase

Organism: Glycine max
Source: MapMan bin assignment (MapMan store resource 533)

Genes assigned to this bin (5):
- GSTT1 (theta class glutathione S-transferase)
- GSTT3 (glutathione S-transferase T1-like)
- glyma.18g211500
- GSTT2 (glutathione S-transferase GSTT2)
- LOC100795797 (tRNA 2'-phosphotransferase 1-like)

Identifier: 10.3.3.2
Parent bin: Redox homeostasis > glutathione-based redox regulation > glutathione S-transferase activities
